Tetrahydrobiopterin biosynthesis in Larus smithsonianus

Class: Cofactor biosynthesis. Proteins placed by automatic annotation (unreviewed entries).

Other members. Genes: Pts (LARSMI_R06317, A0A852GK32)
